Alanine, aspartate and glutamate metabolism in Aeromonas bestiarum
Subsystem of Aeromonas_bestiarum_S24_bc24_testmultiplegenomes (TheMEMOLab/SalmonMicrobialGenomeAtlas_SMGA), a genome-scale metabolic model of Aeromonas bestiarum. It holds 21 reactions and 38 genes.
The model file names no subsystems; reactions are grouped by the subsystem or pathway that their identifiers have in BiGG, VMH, KEGG or MetaCyc, so a group may be only a fragment of its pathway.

1. Carbon dioxide ammonia ligase ADP forming carbamate phosphorylating (R_rxn00113), EC 6.3.4.16, 6.3.4.16-
   2 ATP + H2O + CO2 + Ammonium → 3 H+ + 2 ADP + Phosphate + Carbamoyl phosphate  (cytosol)
   Genes: Aeromonas_bestiarum_S24_bc24__testmultiplegenomes.RAST.CDS.4366

2. L Alanine NAD plus oxidoreductase deaminating (R_rxn00278), EC 1.4.1.1
   H2O + NAD+ + L-Alanine ⇌ H+ + Pyruvate + Ammonium + NADH  (cytosol)
   Genes: Aeromonas_bestiarum_S24_bc24__testmultiplegenomes.RAST.CDS.457 or Aeromonas_bestiarum_S24_bc24__testmultiplegenomes.RAST.CDS.2558

3. L Alanine 2 oxoglutarate aminotransferase (R_rxn00191), EC 2.6.1.2
   2-Oxoglutarate + L-Alanine ⇌ Pyruvate + L-Glutamate  (cytosol)
   Genes: Aeromonas_bestiarum_S24_bc24__testmultiplegenomes.RAST.CDS.2439

4. L Glutamate NADP plus oxidoreductase transaminating (R_rxn00085), EC 1.4.1.13
   NADP+ + 2 L-Glutamate ⇌ H+ + NADPH + 2-Oxoglutarate + L-Glutamine  (cytosol)
   Genes: Aeromonas_bestiarum_S24_bc24__testmultiplegenomes.RAST.CDS.2356 and (Aeromonas_bestiarum_S24_bc24__testmultiplegenomes.RAST.CDS.3566 or Aeromonas_bestiarum_S24_bc24__testmultiplegenomes.RAST.CDS.273 or Aeromonas_bestiarum_S24_bc24__testmultiplegenomes.RAST.CDS.2357 or Aeromonas_bestiarum_S24_bc24__testmultiplegenomes.RAST.CDS.717 or Aeromonas_bestiarum_S24_bc24__testmultiplegenomes.RAST.CDS.794 or Aeromonas_bestiarum_S24_bc24__testmultiplegenomes.RAST.CDS.780 or Aeromonas_bestiarum_S24_bc24__testmultiplegenomes.RAST.CDS.493)

5. L glutamate NAD plus oxidoreductase deaminating (R_rxn00182), EC 1.4.1.2, 1.4.1.3, 1.4.1.4
   H2O + NAD+ + L-Glutamate ⇌ H+ + Ammonium + NADH + 2-Oxoglutarate  (cytosol)
   Genes: Aeromonas_bestiarum_S24_bc24__testmultiplegenomes.RAST.CDS.2840

6. L Glutamate NADP plus oxidoreductase deaminating (R_rxn00184), EC 1.4.1.3, 1.4.1.4
   H2O + NADP+ + L-Glutamate ⇌ H+ + Ammonium + NADPH + 2-Oxoglutarate  (cytosol)
   Genes: (Aeromonas_bestiarum_S24_bc24__testmultiplegenomes.RAST.CDS.493 or Aeromonas_bestiarum_S24_bc24__testmultiplegenomes.RAST.CDS.717 or Aeromonas_bestiarum_S24_bc24__testmultiplegenomes.RAST.CDS.780 or Aeromonas_bestiarum_S24_bc24__testmultiplegenomes.RAST.CDS.794 or Aeromonas_bestiarum_S24_bc24__testmultiplegenomes.RAST.CDS.273 or Aeromonas_bestiarum_S24_bc24__testmultiplegenomes.RAST.CDS.2357 or Aeromonas_bestiarum_S24_bc24__testmultiplegenomes.RAST.CDS.3566) or Aeromonas_bestiarum_S24_bc24__testmultiplegenomes.RAST.CDS.2356 or Aeromonas_bestiarum_S24_bc24__testmultiplegenomes.RAST.CDS.3436

7. L Aspartate 2 oxoglutarate aminotransferase (R_rxn00260), EC 2.6.1.1
   2-Oxoglutarate + L-Aspartate ⇌ L-Glutamate + Oxaloacetate  (cytosol)
   Genes: Aeromonas_bestiarum_S24_bc24__testmultiplegenomes.RAST.CDS.1525 or Aeromonas_bestiarum_S24_bc24__testmultiplegenomes.RAST.CDS.4572 or (Aeromonas_bestiarum_S24_bc24__testmultiplegenomes.RAST.CDS.1376 or Aeromonas_bestiarum_S24_bc24__testmultiplegenomes.RAST.CDS.89 or Aeromonas_bestiarum_S24_bc24__testmultiplegenomes.RAST.CDS.2218)

8. L Glutamate ammonia ligase ADP forming (R_rxn00187), EC 6.3.1.2
   ATP + Ammonium + L-Glutamate → H+ + ADP + Phosphate + L-Glutamine  (cytosol)
   Genes: Aeromonas_bestiarum_S24_bc24__testmultiplegenomes.RAST.CDS.426 or Aeromonas_bestiarum_S24_bc24__testmultiplegenomes.RAST.CDS.802

9. L Glutamine amidohydrolase (R_rxn00189), EC 3.5.1.2, 3.5.1.38, 6.3.5.4
   H2O + L-Glutamine → Ammonium + L-Glutamate  (cytosol)
   Genes: Aeromonas_bestiarum_S24_bc24__testmultiplegenomes.RAST.CDS.1530 or Aeromonas_bestiarum_S24_bc24__testmultiplegenomes.RAST.CDS.2334 or Aeromonas_bestiarum_S24_bc24__testmultiplegenomes.RAST.CDS.4494 or Aeromonas_bestiarum_S24_bc24__testmultiplegenomes.RAST.CDS.2333

10. L glutamate 1 carboxy lyase 4 aminobutanoate forming (R_rxn00194), EC 4.1.1.15
   H+ + L-Glutamate → CO2 + 4-Aminobutanoate  (cytosol)
   Genes: Aeromonas_bestiarum_S24_bc24__testmultiplegenomes.RAST.CDS.1513

11. S 1 pyrroline 5 carboxylate NADP plus oxidoreductase (R_rxn00504), EC 1.5.1.12
   2 H2O + NADP+ + 1-Pyrroline-5-carboxylate ⇌ H+ + NADPH + L-Glutamate  (cytosol)
   Genes: Aeromonas_bestiarum_S24_bc24__testmultiplegenomes.RAST.CDS.4411

12. L glutamine D fructose 6 phosphate isomerase deaminating (R_rxn00555), EC 2.6.1.16
   L-Glutamine + D-Fructose 6-phosphate ⇌ L-Glutamate + D-Glucosamine 6-phosphate  (cytosol)
   Genes: Aeromonas_bestiarum_S24_bc24__testmultiplegenomes.RAST.CDS.648

13. L aspartate L glutamine amido ligase AMP forming (R_rxn00416), EC 6.3.5.4
   ATP + H2O + L-Glutamine + L-Aspartate → 2 H+ + Diphosphate + AMP + L-Glutamate + L-Asparagine  (cytosol)
   Genes: Aeromonas_bestiarum_S24_bc24__testmultiplegenomes.RAST.CDS.2410

14. L Asparagine amidohydrolase (R_rxn00342), EC 3.5.1.1, 3.5.1.38
   H2O + L-Asparagine → Ammonium + L-Aspartate  (cytosol)
   Genes: Aeromonas_bestiarum_S24_bc24__testmultiplegenomes.RAST.CDS.1634 or Aeromonas_bestiarum_S24_bc24__testmultiplegenomes.RAST.CDS.1158

15. L Aspartic acid oxygen oxidoreductase deaminating (R_rxn00262), EC 1.4.3.16, 1.4.3.2
   H2O + O2 + L-Aspartate → Hydrogen peroxide + Ammonium + Oxaloacetate  (cytosol)
   Genes: Aeromonas_bestiarum_S24_bc24__testmultiplegenomes.RAST.CDS.4394

16. L aspartate ammonia ligase AMP forming (R_rxn00340), EC 6.3.1.1, 6.3.5.4
   ATP + Ammonium + L-Aspartate → 2 H+ + Diphosphate + AMP + L-Asparagine  (cytosol)
   Genes: Aeromonas_bestiarum_S24_bc24__testmultiplegenomes.RAST.CDS.881

17. L Aspartate ammonia lyase (R_rxn00347), EC 3.5.1.38, 4.3.1.1
   L-Aspartate ⇌ Ammonium + Fumarate  (cytosol)
   Genes: Aeromonas_bestiarum_S24_bc24__testmultiplegenomes.RAST.CDS.4328

18. 2 Nomega L argininosuccinate arginine lyase fumarate forming (R_rxn00802), EC 4.3.2.1
   N(omega)-(L-Arginino)succinate ⇌ Fumarate + L-Arginine  (cytosol)
   Genes: Aeromonas_bestiarum_S24_bc24__testmultiplegenomes.RAST.CDS.76

19. aspartate racemase (R_rxn00348), EC 5.1.1.13
   L-Aspartate ⇌ D-Aspartate  (cytosol)
   Genes: Aeromonas_bestiarum_S24_bc24__testmultiplegenomes.RAST.CDS.1380

20. L Citrulline L aspartate ligase AMP forming (R_rxn01434), EC 6.3.4.5
   ATP + L-Aspartate + L-Citrulline → 2 H+ + Diphosphate + AMP + N(omega)-(L-Arginino)succinate  (cytosol)
   Genes: Aeromonas_bestiarum_S24_bc24__testmultiplegenomes.RAST.CDS.78

21. Succinate semialdehyde NADP plus oxidoreductase (R_rxn00509), EC 1.2.1.16, 1.2.1.79
   H2O + NADP+ + Succinic semialdehyde → 2 H+ + NADPH + Succinate  (cytosol)
   Genes: Aeromonas_bestiarum_S24_bc24__testmultiplegenomes.RAST.CDS.1996